Glutathione metabolism in Blastomyces gilchristii SLH14081

Class: Sulfur metabolism. Proteins placed by automatic annotation (unreviewed entries).

Member: glutathione gamma-glutamate hydrolase (EC 3.4.19.13); gamma-glutamyltransferase (EC 2.3.2.2). Genes: BDBG_06877 (A0A179UY86)
  glutathione + H2O = L-cysteinylglycine + L-glutamate [RHEA:28807]
  an N-terminal (5-L-glutamyl)-[peptide] + an alpha-amino acid = 5-L-glutamyl amino acid + an N-terminal L-alpha-aminoacyl-[peptide] [RHEA:23904]
  an S-substituted glutathione + H2O = an S-substituted L-cysteinylglycine + L-glutamate [RHEA:59468]
